Ubiquinone and other terpenoid-quinone biosynthesis in Streptococcus salivarius DSM 20560
Subsystem of AGORA2 Streptococcus salivarius DSM 20560, a genome-scale metabolic model of Streptococcus salivarius DSM 20560, version 2.01. It holds 13 reactions.

- chorismate → 4-hydroxybenzoate + Pyruvate in the cytosol. Chorismate pyruvate lyase (EC 4.1.3.40), no gene assigned.
- 4-hydroxybenzoate + all-trans-Octaprenyl diphosphate → 3-Octaprenyl-4-hydroxybenzoate + Diphosphate in the cytosol. Hydroxybenzoate octaprenyltransferase (EC 2.5.1.39), no gene assigned.
- 3-Octaprenyl-4-hydroxybenzoate + proton → 2-Octaprenylphenol + Carbon dioxide in the cytosol. Octaprenyl-hydroxybenzoate decarboxylase (EC 4.1.1.-), no gene assigned.
- 2-Octaprenylphenol + 2 ATP + 3 Water + Nicotinamide adenine dinucleotide → 2-Octaprenyl-6-hydroxyphenol + 2 ADP + 3 proton + Nicotinamide adenine dinucleotide - reduced + 2 hydrogenphosphate in the cytosol. 2-Octaprenylphenol hydroxylase (anaerobic), no gene assigned.
- 2-Octaprenyl-6-hydroxyphenol + S-Adenosyl-L-methionine → 2-Octaprenyl-6-methoxyphenol + S-Adenosyl-L-homocysteine + proton in the cytosol. 2-octaprenyl-6-hydroxyphenol methylase (EC 2.1.1.222, 2.1.1.64), no gene assigned.
- 2-Octaprenyl-6-methoxyphenol + 2 ATP + 3 Water + Nicotinamide adenine dinucleotide → 2-Octaprenyl-6-methoxy-1,4-benzoquinol + 2 ADP + 3 proton + Nicotinamide adenine dinucleotide - reduced + 2 hydrogenphosphate in the cytosol. 2-octaprenyl-6-methoxyphenol hydroxylase (anaerobic) (EC 1.14.13.-), no gene assigned.
- 2-Octaprenyl-6-methoxy-1,4-benzoquinol + S-Adenosyl-L-methionine → 2-Octaprenyl-3-methyl-6-methoxy- 1,4-benzoquinol + S-Adenosyl-L-homocysteine + proton in the cytosol. 2-Octaprenyl-6-methoxy-benzoquinol methylase (EC 2.1.1.201), no gene assigned.
- 2-Octaprenyl-3-methyl-6-methoxy- 1,4-benzoquinol + 2 ATP + 3 Water + Nicotinamide adenine dinucleotide → 2-Octaprenyl-3-methyl-5-hydroxy-6-methoxy-1,4-benzoquinol + 2 ADP + 3 proton + Nicotinamide adenine dinucleotide - reduced + 2 hydrogenphosphate in the cytosol. 2-Octaprenyl-3-methyl-6-methoxy-1,4-benzoquinol hydroxylase (anaerobic) (EC 1.14.13.-), no gene assigned.
- 2-Octaprenyl-3-methyl-5-hydroxy-6-methoxy-1,4-benzoquinol + S-Adenosyl-L-methionine → S-Adenosyl-L-homocysteine + proton + Ubiquinol-8 in the cytosol. 3-Dimethylubiquinonol 3-methyltransferase (EC 2.1.1.64), no gene assigned.
- S-Adenosyl-L-homocysteine + proton + Menaquinone 7 → 2-Demethylmenaquinone 7 + S-Adenosyl-L-methionine in the cytosol. S-adenosylmethione:2-demthylmenaquinone methyltransferase (menaquinone 7), reversed (EC 2.1.1.163), no gene assigned.
- 2-Demethylmenaquinone 7 + Carbon dioxide + Nicotinamide adenine dinucleotide - reduced + Diphosphate → 1,4-Dihydroxy-2-naphthoate + all-trans-Heptaprenyl diphosphate + Nicotinamide adenine dinucleotide in the cytosol. 1,4-dihydroxy-2-naphthoate polyprenyltransferase (EC 2.5.1.74), no gene assigned.
- 1,4-Dihydroxy-2-naphthoate + proton + all-trans-Octaprenyl diphosphate → 2-Demethylmenaquinol 8 + Carbon dioxide + Diphosphate in the cytosol. 1,4-dihydroxy-2-naphthoate octaprenyltransferase (EC 2.5.1.74), no gene assigned.
- 2-Demethylmenaquinone 8 + S-Adenosyl-L-methionine → S-Adenosyl-L-homocysteine + proton + Menaquinone 8 in the cytosol. S-adenosylmethione:2-demthylmenaquinone methyltransferase (menaquinone 8), no gene assigned.